L-kynurenine degradation in Sagittarius serpentarius

Class: Amino-acid degradation. Proteins placed by automatic annotation (unreviewed entries).

Sub-pathway: kynurenate from L-kynurenine
Step 1 of 2: kynurenine--oxoglutarate transaminase (EC 2.6.1.7); cysteine-S-conjugate beta-lyase (EC 4.4.1.13); kynurenine--glyoxylate transaminase (EC 2.6.1.63). Genes: Kyat3 (SAGSER_R06513, A0A7L2I2V4)
  L-kynurenine + 2-oxoglutarate = kynurenate + L-glutamate + H2O [RHEA:65560]
  an S-substituted L-cysteine + H2O = a thiol + pyruvate + NH4(+) [RHEA:18121]
  L-kynurenine + glyoxylate = kynurenate + glycine + H2O [RHEA:65896]
  3-hydroxy-L-kynurenine + glyoxylate = xanthurenate + glycine + H2O [RHEA:65900]
